Hydrogen sulfide biosynthesis in Bacteroides reticulotermitis JCM 10512

Class: Sulfur metabolism. Proteins placed by automatic annotation (unreviewed entries).

Sub-pathway: sulfite from sulfate
Step 1 of 3: sulfate adenylyltransferase (EC 2.7.7.4). Genes: cysN (JCM10512_4264, W4UY77)
  sulfate + ATP + H(+) = adenosine 5'-phosphosulfate + diphosphate [RHEA:18133]
Step 2 of 3: adenylyl-sulfate kinase (EC 2.7.1.25). Genes: cysC (JCM10512_4261, W4UZ94)
  adenosine 5'-phosphosulfate + ATP = 3'-phosphoadenylyl sulfate + ADP + H(+) [RHEA:24152]
